Organism: Chlamydomonas reinhardtii
Source: MapMan bin assignment (MapMan 3, JGI v5.5)

Genes assigned to this bin (1):
- CHLRE_12g512600v5 (ribosomal protein L18)

MapMan bin: protein > synthesis > ribosomal protein > eukaryotic > 60S subunit > L18
Identifier: 29.2.1.2.2.18
Parent bin: protein > synthesis > ribosomal protein > eukaryotic > 60S subunit
